Carbon fixation in photosynthetic organisms - Halorussus vallis
KEGG pathway haxy00710
Organism: Halorussus vallis (Prokaryotes > Archaea > Methanobacteriota > Halorussus)
Derived from the reference map by orthology, which does not show that the pathway is active here.
Class: Metabolism > Energy metabolism

## CAM (Crassulacean acid metabolism), dark (module M00168, complete in this genome)
(1) Phosphoenolpyruvate + CO2 => Oxaloacetate. Orthophosphate + Oxaloacetate <=> H2O + Phosphoenolpyruvate + CO2 (R00345, EC 4.1.1.31). Catalysed by phosphoenolpyruvate carboxylase: ppc (NGM07_06340).
(2) Oxaloacetate => (S)-Malate. (S)-Malate + NAD+ <=> Oxaloacetate + NADH + H+ (R00342, EC 1.1.1.37). Catalysed by malate dehydrogenase: NGM07_11915, NGM07_14160.

## Further reactions
3-Phospho-D-glycerate => 3-Phospho-D-glyceroyl phosphate. ATP + 3-Phospho-D-glycerate <=> ADP + 3-Phospho-D-glyceroyl phosphate (R01512, EC 2.7.2.3). Catalysed by phosphoglycerate kinase: pgk (NGM07_04525).
3-Phospho-D-glyceroyl phosphate => D-Glyceraldehyde 3-phosphate. D-Glyceraldehyde 3-phosphate + Orthophosphate + NAD+ <=> 3-Phospho-D-glyceroyl phosphate + NADH + H+ (R01061, EC 1.2.1.59). Catalysed by glyceraldehyde-3-phosphate dehydrogenase (NAD(P)+) (phosphorylating): NGM07_14905.
3-Phospho-D-glyceroyl phosphate => D-Glyceraldehyde 3-phosphate. D-Glyceraldehyde 3-phosphate + Orthophosphate + NADP+ <=> 3-Phospho-D-glyceroyl phosphate + NADPH + H+ (R01063, EC 1.2.1.59). Catalysed by glyceraldehyde-3-phosphate dehydrogenase (NAD(P)+) (phosphorylating): NGM07_14905.
D-Glyceraldehyde 3-phosphate <=> Glycerone phosphate (R01015, EC 5.3.1.1). Catalysed by triosephosphate isomerase (TIM): tpiA (NGM07_02510).
D-Glyceraldehyde 3-phosphate + Glycerone phosphate => D-Fructose 1,6-bisphosphate. D-Fructose 1,6-bisphosphate <=> Glycerone phosphate + D-Glyceraldehyde 3-phosphate (R01068, EC 4.1.2.13). Catalysed by fructose-bisphosphate aldolase, class I: NGM07_02740.
D-Fructose 1,6-bisphosphate => D-Fructose 6-phosphate. D-Fructose 1,6-bisphosphate + H2O <=> D-Fructose 6-phosphate + Orthophosphate (R00762, EC 3.1.3.11). Catalysed by fructose-1,6-bisphosphatase I: NGM07_02745.
D-Erythrose 4-phosphate + Glycerone phosphate => Sedoheptulose 1,7-bisphosphate. Sedoheptulose 1,7-bisphosphate <=> Glycerone phosphate + D-Erythrose 4-phosphate (R01829, EC 4.1.2.13). Catalysed by fructose-bisphosphate aldolase, class I: NGM07_02740.
D-Ribose 5-phosphate <=> D-Ribulose 5-phosphate (R01056, EC 5.3.1.6). Catalysed by ribose 5-phosphate isomerase A: rpiA (NGM07_10540).
Oxaloacetate => Phosphoenolpyruvate. ATP + Oxaloacetate <=> ADP + Phosphoenolpyruvate + CO2 (R00341, EC 4.1.1.49). Catalysed by phosphoenolpyruvate carboxykinase (ATP): NGM07_07610.
(S)-Malate <=> Pyruvate + CO2. (S)-Malate + NADP+ <=> Pyruvate + CO2 + NADPH + H+ (R00216, EC 1.1.1.40). Catalysed by malate dehydrogenase (oxaloacetate-decarboxylating)(NADP+): NGM07_06580.

## Modules complete in this genome
CAM (Crassulacean acid metabolism), dark (M00168)
